# Cysteine and methionine metabolism - Lacticaseibacillus rhamnosus GG
KEGG pathway lrh00270
Organism: Lacticaseibacillus rhamnosus GG (Prokaryotes > Bacteria > Bacilli > Lacticaseibacillus)
Derived from the reference map by orthology, which does not show that the pathway is active here.
Class: Metabolism > Amino acid metabolism

Cysteine and methionine are sulfur-containing amino acids. Cysteine is synthesized from serine through different pathways in different organism groups. In bacteria and plants, cysteine is converted from serine (via acetylserine) by transfer of hydrogen sulfide. In animals, methionine-derived homocysteine is used as sulfur source and its condensation product with serine (cystathionine) is converted to cysteine. Cysteine is metabolized to pyruvate in multiple routes. Methionine is an essential amino acid, which animals cannot synthesize. In bacteria and plants, methionine is synthesized from aspartate. S-Adenosylmethionine (SAM), synthesized from methionine and ATP, is a methyl group donor in many important transfer reactions including DNA methylation for regulation of gene expression. SAM may also be used to regenerate methionine in the methionine salvage pathway.

Cysteine biosynthesis, serine => cysteine (module M00021, complete in this genome):
1) L-Serine <=> O-Acetyl-L-serine. L-Serine + Acetyl-CoA <=> O-Acetyl-L-serine + CoA (R00586, EC 2.3.1.30). Catalysed by serine O-acetyltransferase: metA (LGG_00567).
2) O-Acetyl-L-serine + Hydrogen sulfide => L-Cysteine. O-Acetyl-L-serine + Hydrogen sulfide <=> L-Cysteine + Acetate (R00897, EC 2.5.1.47). Catalysed by cysteine synthase: cysK (LGG_00568).

Methionine biosynthesis, aspartate => homoserine => methionine (module M00017, partly present):
1) L-Aspartate => 4-Phospho-L-aspartate. ATP + L-Aspartate <=> ADP + 4-Phospho-L-aspartate (R00480, EC 2.7.2.4). Catalysed by aspartate kinase: lysC (LGG_00113), lysC (LGG_02156).
2) 4-Phospho-L-aspartate => L-Aspartate 4-semialdehyde. L-Aspartate 4-semialdehyde + Orthophosphate + NADP+ <=> 4-Phospho-L-aspartate + NADPH + H+ (R02291, EC 1.2.1.11). Catalysed by aspartate-semialdehyde dehydrogenase: asd (LGG_00115).
3) L-Aspartate 4-semialdehyde <=> L-Homoserine. L-Homoserine + NAD+ <=> L-Aspartate 4-semialdehyde + NADH + H+ (R01773, EC 1.1.1.3). Catalysed by homoserine dehydrogenase: thrA (LGG_02155). Alternatively: L-Homoserine + NADP+ <=> L-Aspartate 4-semialdehyde + NADPH + H+ (R01775, EC 1.1.1.3). Catalysed by homoserine dehydrogenase: thrA.
4) L-Homoserine <=> O-Succinyl-L-homoserine. Reaction R01777. No gene is listed for this step.
5) O-Succinyl-L-homoserine => L-Cystathionine. Reaction R03260. No gene is listed for this step.
6) From the product of step 3: L-Homoserine => O-Phospho-L-homoserine. ATP + L-Homoserine <=> ADP + O-Phospho-L-homoserine (R01771, EC 2.7.1.39). Catalysed by homoserine kinase: thrB (LGG_02153).
7) O-Phospho-L-homoserine => L-Cystathionine. Reaction R13363. No gene is listed for this step.
8) L-Cystathionine => L-Homocysteine. L-Cystathionine + H2O <=> L-Homocysteine + Ammonia + Pyruvate (R01286, EC 4.4.1.13). Catalysed by cysteine-S-conjugate beta-lyase: metC (LGG_00571); cysteine-S-conjugate beta-lyase: patB (LGG_00351), malY (LGG_00857).
9) L-Homocysteine => L-Methionine. 5-Methyltetrahydropteroyltri-L-glutamate + L-Homocysteine <=> Tetrahydropteroyltri-L-glutamate + L-Methionine (R04405, EC 2.1.1.14). Catalysed by 5-methyltetrahydropteroyltriglutamate--homocysteine methyltransferase: metE (LGG_00597).

Cysteine biosynthesis, methionine => cysteine (module M00609, partly present):
1) L-Methionine => S-Adenosyl-L-methionine. Orthophosphate + Diphosphate + S-Adenosyl-L-methionine <=> ATP + L-Methionine + H2O (R00177, EC 2.5.1.6). Catalysed by S-adenosylmethionine synthetase: metK (LGG_00842).
2) S-Adenosyl-L-methionine => S-Adenosyl-L-homocysteine. Reaction R10404. No gene is listed for this step.
3) S-Adenosyl-L-homocysteine => S-Ribosyl-L-homocysteine. S-Adenosyl-L-homocysteine + H2O <=> S-Ribosyl-L-homocysteine + Adenine (R00194, EC 3.2.2.9). Catalysed by adenosylhomocysteine nucleosidase: mtnN (LGG_01299).
4) S-Ribosyl-L-homocysteine => L-Homocysteine. S-Ribosyl-L-homocysteine <=> (S)-4,5-Dihydroxypentane-2,3-dione + L-Homocysteine (R01291, EC 4.4.1.21). Catalysed by S-ribosylhomocysteine lyase: luxS (LGG_00750).
5) L-Homocysteine => L-Cystathionine. Reaction R10305. No gene is listed for this step.
6) L-Cystathionine <=> L-Cysteine. Reaction R01001. No gene is listed for this step.

Further reactions:
- 5'-Methylthioadenosine => 5-Methylthio-D-ribose. 5'-Methylthioadenosine + H2O <=> Adenine + 5-Methylthio-D-ribose (R01401, EC 3.2.2.9). Catalysed by adenosylhomocysteine nucleosidase: mtnN.
- 4-Methylthio-2-oxobutanoic acid <=> L-Methionine. L-Glutamine + 4-Methylthio-2-oxobutanoic acid <=> 2-Oxoglutaramate + L-Methionine (R12507, EC 2.6.1.117). Catalysed by L-glutamine---4-(methylsulfanyl)-2-oxobutanoate aminotransferase: dapL (LGG_02924).
- 2-Oxobutanoate <=> (S)-2-Aminobutanoate. (S)-2-Aminobutanoate + 2-Oxoglutarate <=> 2-Oxobutanoate + L-Glutamate (R10991, EC 2.6.1.42). Catalysed by branched-chain amino acid aminotransferase: ilvE (LGG_02028).
- L-Cysteine <=> Pyruvate. L-Cysteine + H2O <=> Hydrogen sulfide + Pyruvate + Ammonia (R00782, EC 4.4.1.13). Catalysed by cysteine-S-conjugate beta-lyase: metC; cysteine-S-conjugate beta-lyase: patB, malY.
- Mercaptopyruvate => 3-Mercaptolactate. 3-Mercaptolactate + NAD+ <=> Mercaptopyruvate + NADH + H+ (R03104, EC 1.1.1.27). Catalysed by L-lactate dehydrogenase: ldh (LGG_00606), LGG_01324, ldh (LGG_02523), hicD (LGG_02591).
- L-Cystine => Thiocysteine. L-Cystine + H2O <=> Pyruvate + Ammonia + Thiocysteine (R02408, EC 4.4.1.13). Catalysed by cysteine-S-conjugate beta-lyase: metC; cysteine-S-conjugate beta-lyase: patB, malY.
- L-Serine => Dehydroalanine. L-Serine <=> Dehydroalanine + H2O (R00590, EC 4.3.1.17). Catalysed by L-serine dehydratase: sdhB (LGG_01216), sdhA (LGG_01217).
- O-Phospho-L-serine => L-Cysteine. O-Phospho-L-serine + Hydrogen sulfide <=> L-Cysteine + Orthophosphate (R07274, EC 2.5.1.47). Catalysed by cysteine synthase: cysK.
- L-Methionine S-oxide => L-Methionine. L-Methionine + Thioredoxin disulfide + H2O <=> L-Methionine S-oxide + Thioredoxin (R02025, EC 1.8.4.14). Catalysed by L-methionine (R)-S-oxide reductase: yebR (LGG_01256).

Modules complete in this genome:
- Cysteine biosynthesis, serine => cysteine (M00021)
